# Casp6
Organism: Mus musculus (translated from human by orthology)
Modification: cleavage
Protein name: Caspase-6

Substrates and sites (the sources may list a subunit or partner of the modifying enzyme):
1. App: Asp616 [SIGNOR; PMID 10438520]
2. Lmna: Asp230 [HPRD; PMID 11953316, 8978814]
3. Pcyt1a: Asp28 [HPRD; PMID 12052891]
4. Psen1: Asp333 [HPRD, SIGNOR; PMID 10069390]; Asp345 [SIGNOR; PMID 10069390]
5. Vim: Asp259 [HPRD; PMID 10469173, 11423904, 11514563]